Organism: Aquipseudomonas guryensis. Proteins placed by automatic annotation (unreviewed entries).

Member: glutathione gamma-glutamate hydrolase (EC 3.4.19.13); gamma-glutamyltransferase (EC 2.3.2.2). Genes: ggt (H3H45_06430, A0A7W4DAS8)
  an S-substituted glutathione + H2O = an S-substituted L-cysteinylglycine + L-glutamate [RHEA:59468]
  an N-terminal (5-L-glutamyl)-[peptide] + an alpha-amino acid = 5-L-glutamyl amino acid + an N-terminal L-alpha-aminoacyl-[peptide] [RHEA:23904]
  glutathione + H2O = L-cysteinylglycine + L-glutamate [RHEA:28807]

Pathway: glutathione metabolism (sulfur metabolism) in Aquipseudomonas guryensis.
